L-homocysteine biosynthesis in Brachypteracias leptosomus

Class: Amino-acid biosynthesis. Proteins placed by automatic annotation (unreviewed entries).

Sub-pathway: L-homocysteine from S-adenosyl-L-homocysteine
Step 1 of 1: adenosylhomocysteinase (EC 3.13.2.1). Genes: Ahcyl2 (BRALEP_R07892, A0A7L2UZR9), Ahcya (BRALEP_R04009, A0A7L2VE31), Ahcyl1 (BRALEP_R09227, A0A7L2VFV2)
  S-adenosyl-L-homocysteine + H2O = L-homocysteine + adenosine [RHEA:21708]
